Prupe.1G366800 targets
Prunus persica, PlantRegMap

Method: promoter motif matches that lie in conserved elements or pass the FunTFBS conservation filter

Targets with a functional binding site (FunTFBS) (24):
Prupe.1G094200, Prupe.1G099200, Prupe.1G304100, Prupe.2G022000, Prupe.2G290300, Prupe.3G156800, Prupe.3G231000, Prupe.3G231100, Prupe.3G306600, Prupe.4G069800, Prupe.5G070300, Prupe.5G164800, Prupe.6G007300, Prupe.6G084600, Prupe.6G196100, Prupe.6G298400, Prupe.7G026100, Prupe.7G094200, Prupe.7G099500, Prupe.7G137600, Prupe.7G138000, Prupe.7G192400, Prupe.8G165600, Prupe.8G202700

Targets with a motif in a conserved element (72):
Prupe.1G027200, Prupe.1G034400, Prupe.1G126000, Prupe.1G198500, Prupe.1G224300, Prupe.1G275100, Prupe.1G319400, Prupe.1G344100, Prupe.1G351000, Prupe.1G383300, Prupe.1G460300, Prupe.1G516800, Prupe.2G001300, Prupe.2G143300, Prupe.2G179700, Prupe.2G182800, Prupe.2G245000, Prupe.2G256400, Prupe.3G004100, Prupe.3G027500, Prupe.3G107600, Prupe.3G148700, Prupe.3G208700, Prupe.3G208800, Prupe.3G213700,
Prupe.3G216400, Prupe.3G262600, Prupe.3G291500, Prupe.4G001000, Prupe.4G040300, Prupe.4G108500, Prupe.4G108800, Prupe.4G158100, Prupe.4G221100, Prupe.4G250300, Prupe.4G261800, Prupe.5G037500, Prupe.5G052500, Prupe.5G083100, Prupe.5G096000, Prupe.5G131300, Prupe.5G175000, Prupe.5G200100, Prupe.5G202100, Prupe.5G205700, Prupe.5G216700, Prupe.5G231900, Prupe.5G240100, Prupe.6G017900, Prupe.6G072400,
Prupe.6G074400, Prupe.6G126000, Prupe.6G127800, Prupe.6G154100, Prupe.6G196000, Prupe.6G231400, Prupe.6G239300, Prupe.6G268300, Prupe.6G294800, Prupe.6G302100, Prupe.6G304900, Prupe.6G331500, Prupe.6G339800, Prupe.7G001400, Prupe.7G153700, Prupe.7G158100, Prupe.7G172500, Prupe.7G193400, Prupe.7G227600, Prupe.8G095800, Prupe.8G127700, Prupe.8G258700
